A KEGG organism pathway
Organism: Pseudomonas sediminis (Prokaryotes > Bacteria > other Gammaproteobacteria > Pseudomonas)
The steps and any description are KEGG's general ones. This genome's genes are matched to them by orthology.

Genes
HNQ25_09790: CoA transferase [K01796; EC 5.1.99.4]
HNQ25_09785: AMP-binding protein [K01897; EC 6.2.1.3]
HNQ25_13820: AMP-binding protein [K01897; EC 6.2.1.3]
HNQ25_16925: long-chain fatty acid--CoA ligase [K01897; EC 6.2.1.3]
HNQ25_16930: long-chain-fatty-acid--CoA ligase [K01897; EC 6.2.1.3]
nudC (HNQ25_12060): NAD(+) diphosphatase [K03426; EC 3.6.1.22]
HNQ25_16595: FAD-binding oxidoreductase [K00803; EC 2.5.1.26]
icd (HNQ25_13475): NADP-dependent isocitrate dehydrogenase [K00031; EC 1.1.1.42]
HNQ25_13480: NADP-dependent isocitrate dehydrogenase [K00031; EC 1.1.1.42]
HNQ25_09105: hydroxymethylglutaryl-CoA lyase [K01640; EC 4.1.3.4]
HNQ25_11845: hydroxymethylglutaryl-CoA lyase [K01640; EC 4.1.3.4]
HNQ25_13500: hydroxymethylglutaryl-CoA lyase [K01640; EC 4.1.3.4]
katE (HNQ25_12880): catalase HPII [K03781; EC 1.11.1.6]
HNQ25_17795: superoxide dismutase family protein [K04565; EC 1.15.1.1]
HNQ25_08030: superoxide dismutase [Fe] [K04564; EC 1.15.1.1]

The pathway described above: Peroxisome - Pseudomonas sediminis
KEGG pathway psej04146
Class: Cellular Processes > Transport and catabolism

Peroxisomes are essential organelles that play a key role in redox signalling and lipid homeostasis. They contribute to many crucial metabolic processes such as fatty acid oxidation, biosynthesis of ether lipids and free radical detoxification. The biogenesis of peroxisomes starts with the early peroxins PEX3, PEX16 and PEX19 and proceeds via several steps. The import of membrane proteins into peroxisomes needs PEX19 for recognition, targeting and insertion via docking at PEX3. Matrix proteins in the cytosol are recognized by peroxisomal targeting signals (PTS) and transported to the docking complex at the peroxisomal membrane. Peroxisomes' deficiencies lead to severe and often fatal inherited peroxisomal disorders (PD). PDs are usually classified in two groups. The first group is disorders of peroxisome biogenesis which include Zellweger syndrome, and the second group is single peroxisomal enzyme deficiencies.
